Fatty acid beta-oxidation in Natronorubrum halalkaliphilum

Class: Lipid metabolism. Proteins placed by automatic annotation (unreviewed entries).

Other members. Genes: GS429_11665 (A0A6B0VQF7), GS429_18235 (A0A6B0VRK0)
